Aromatic amino acid biosynthesis in Richelia sinica FACHB-800 FACHB 800

Genome GCF_019056575.1 (Cyanobacteriota); 18 of 23 orthologous groups present.

- AroGA, 3-deoxy-D-arabino-heptulosonate 7-phosphate (DAHP) synthase (COG2876; EC 2.5.1.54): B6N60_RS04780 (WP_190607866.1, 345 aa), B6N60_RS04960 (WP_190602898.1, 290 aa)
- AroG1, 3-deoxy-D-arabino-heptulosonate 7-phosphate (DAHP) synthase (COG0722; EC 2.5.1.54): B6N60_RS05165 (WP_269468937.1, 346 aa)
- AroB, 3-dehydroquinate synthetase (COG0337; EC 4.2.3.4): B6N60_RS04385 (WP_190604193.1, 364 aa)
- AroQ, 3-dehydroquinate dehydratase (COG0757; EC 4.2.1.10): B6N60_RS07500 (WP_190606955.1, 150 aa)
- AroE, Shikimate 5-dehydrogenase (COG0169; EC 1.1.1.25): B6N60_RS01470 (WP_190606050.1, 290 aa)
- AroK, Shikimate kinase (COG0703; EC 2.7.1.71): B6N60_RS18480 (WP_190603895.1, 186 aa)
- AroA, 5-enolpyruvylshikimate-3-phosphate synthase (COG0128; EC 2.5.1.19): B6N60_RS08740 (WP_190603597.1, 449 aa)
- AroC, Chorismate synthase (COG0082; EC 4.2.3.5): B6N60_RS17435 (WP_190603317.1, 362 aa)
- AroH, Chorismate mutase AroH (COG4401; EC 5.4.99.5): B6N60_RS23555 (WP_190601852.1, 137 aa)
- PheA2, Prephenate dehydratase (COG0077; EC 4.2.1.51): B6N60_RS23215 (WP_190601980.1, 289 aa)
- TyrA, Prephenate dehydrogenase (COG0287; EC 1.3.1.12): B6N60_RS07150 (WP_190601597.1, 279 aa)
- TrpE, Anthranilate/para-aminobenzoate synthases component I (COG0147): B6N60_RS17810 (WP_190603457.1, 711 aa), B6N60_RS18820 (WP_190604035.1, 504 aa)
- PabA, Anthranilate/para-aminobenzoate synthase component II (glutamine amidotransferase) (COG0512): B6N60_RS17810 (WP_190603457.1, 711 aa), B6N60_RS23690 (WP_190605319.1, 199 aa)
- TrpD, Anthranilate phosphoribosyltransferase glycosyltransferase domain (COG0547; EC 2.4.2.18): B6N60_RS07675 (WP_190608868.1, 352 aa), B6N60_RS14885 (WP_190601446.1, 353 aa)
- TrpF, Phosphoribosylanthranilate isomerase (COG0135; EC 5.3.1.24): B6N60_RS13985 (WP_190601279.1, 210 aa)
- TrpC, Indole-3-glycerol phosphate synthase (COG0134; EC 4.1.1.48): B6N60_RS06950 (WP_190601634.1, 294 aa), B6N60_RS11345 (WP_190607222.1, 294 aa)
- TrpA, Tryptophan synthase alpha chain (COG0159; EC 4.2.1.20): B6N60_RS08390 (WP_190603746.1, 267 aa)
- TrpB, Tryptophan synthase beta chain (COG0133; EC 4.2.1.20): B6N60_RS15275 (WP_190601571.1, 412 aa)
Not found in this genome: AroG2 (COG3200), AroD (COG0710), AroK2 (COG1685), PheA (COG1605), TrpB2 (COG1350)
